Lipoprotein biosynthesis (diacylglyceryl transfer) in Paenibacillus durus

Class: Protein modification. Proteins placed by automatic annotation (unreviewed entries).

Member: phosphatidylglycerol--prolipoprotein diacylglyceryl transferase (EC 2.5.1.145). Genes: lgt (PDUR_00745, A0A089HFJ3)
  L-cysteinyl-[prolipoprotein] + a 1,2-diacyl-sn-glycero-3-phospho-(1'-sn-glycerol) = an S-1,2-diacyl-sn-glyceryl-L-cysteinyl-[prolipoprotein] + sn-glycerol 1-phosphate + H(+) [RHEA:56712]
